Chorismate biosynthesis in Streptococcus parasanguinis ATCC 15912

Class: Metabolic intermediate biosynthesis. Proteins placed by automatic annotation (unreviewed entries).

Sub-pathway: chorismate from D-erythrose 4-phosphate and phosphoenolpyruvate
Step 1 of 7: 3-deoxy-7-phosphoheptulonate synthase (EC 2.5.1.54). Genes: HMPREF0833_11104 (F8DJW4)
  D-erythrose 4-phosphate + phosphoenolpyruvate + H2O = 7-phospho-2-dehydro-3-deoxy-D-arabino-heptonate + phosphate [RHEA:14717]
Step 2 of 7: 3-dehydroquinate synthase (EC 4.2.3.4). Genes: aroB (HMPREF0833_10328, F8DG39)
  7-phospho-2-dehydro-3-deoxy-D-arabino-heptonate = 3-dehydroquinate + phosphate [RHEA:21968]
Step 3 of 7: 3-dehydroquinate dehydratase (EC 4.2.1.10). Genes: aroD (HMPREF0833_10326, F8DG37)
  3-dehydroquinate = 3-dehydroshikimate + H2O [RHEA:21096]
Step 4 of 7: shikimate dehydrogenase (NADP(+)) (EC 1.1.1.25). Genes: aroE (HMPREF0833_10327, F8DG38)
  shikimate + NADP(+) = 3-dehydroshikimate + NADPH + H(+) [RHEA:17737]
Step 5 of 7: shikimate kinase (EC 2.7.1.71). Genes: aroK (HMPREF0833_10333, F8DG44)
  shikimate + ATP = 3-phosphoshikimate + ADP + H(+) [RHEA:13121]
Step 6 of 7: 3-phosphoshikimate 1-carboxyvinyltransferase (EC 2.5.1.19). Genes: aroA (HMPREF0833_10332, F8DG43)
  3-phosphoshikimate + phosphoenolpyruvate = 5-O-(1-carboxyvinyl)-3-phosphoshikimate + phosphate [RHEA:21256]
Step 7 of 7: chorismate synthase (EC 4.2.3.5). Genes: aroC (HMPREF0833_10329, F8DG40)
  5-O-(1-carboxyvinyl)-3-phosphoshikimate = chorismate + phosphate [RHEA:21020]
